Organism: Halomonas huangheensis. Proteins placed by automatic annotation (unreviewed entries).

Sub-pathway: agmatine from L-arginine
Step 1 of 1: arginine decarboxylase (EC 4.1.1.19). Genes: speA (BJB45_08950, W1NA42)
  L-arginine + H(+) = agmatine + CO2 [RHEA:17641]

Pathway: agmatine biosynthesis (amine and polyamine biosynthesis) in Halomonas huangheensis.
